IMP biosynthesis via de novo pathway in Asticcacaulis benevestitus DSM 16100 = ATCC BAA-896

Class: Purine metabolism. Proteins placed by automatic annotation (unreviewed entries).

Sub-pathway: IMP from 5-formamido-1-(5-phospho-D-ribosyl)imidazole-4-carboxamide
Step 1 of 1: IMP cyclohydrolase (EC 3.5.4.10); phosphoribosylaminoimidazolecarboxamide formyltransferase (EC 2.1.2.3). Genes: purH (ABENE_10060, V4PTG1)
  IMP + H2O = 5-formamido-1-(5-phospho-D-ribosyl)imidazole-4-carboxamide [RHEA:18445]
  (6R)-10-formyltetrahydrofolate + 5-amino-1-(5-phospho-beta-D-ribosyl)imidazole-4-carboxamide = 5-formamido-1-(5-phospho-D-ribosyl)imidazole-4-carboxamide + (6S)-5,6,7,8-tetrahydrofolate [RHEA:22192]

Sub-pathway: N(1)-(5-phospho-D-ribosyl)glycinamide from 5-phospho-alpha-D-ribose 1-diphosphate
Step 1 of 2: amidophosphoribosyltransferase (EC 2.4.2.14). Genes: purF (ABENE_02450, V4Q170)
  5-phospho-beta-D-ribosylamine + L-glutamate + diphosphate = 5-phospho-alpha-D-ribose 1-diphosphate + L-glutamine + H2O [RHEA:14905]
Step 2 of 2: phosphoribosylamine--glycine ligase (EC 6.3.4.13). Genes: purD (ABENE_18540, V4NX95)
  5-phospho-beta-D-ribosylamine + glycine + ATP = N(1)-(5-phospho-beta-D-ribosyl)glycinamide + ADP + phosphate + H(+) [RHEA:17453]

Sub-pathway: N(2)-formyl-N(1)-(5-phospho-D-ribosyl)glycinamide from N(1)-(5-phospho-D-ribosyl)glycinamide (10-formyl THF route)
Step 1 of 1: phosphoribosylglycinamide formyltransferase 1 (EC 2.1.2.2). Genes: purN (ABENE_02290, V4Q144)
  N(1)-(5-phospho-beta-D-ribosyl)glycinamide + (6R)-10-formyltetrahydrofolate = N(2)-formyl-N(1)-(5-phospho-beta-D-ribosyl)glycinamide + (6S)-5,6,7,8-tetrahydrofolate + H(+) [RHEA:15053]

Sub-pathway: 5-amino-1-(5-phospho-D-ribosyl)imidazole from N(2)-formyl-N(1)-(5-phospho-D-ribosyl)glycinamide
Step 1 of 2: phosphoribosylformylglycinamidine synthase (EC 6.3.5.3). Genes: purL (ABENE_03700, V4PIK9), purS (ABENE_03725, V4RRJ0)
  N(2)-formyl-N(1)-(5-phospho-beta-D-ribosyl)glycinamide + L-glutamine + ATP + H2O = 2-formamido-N(1)-(5-O-phospho-beta-D-ribosyl)acetamidine + L-glutamate + ADP + phosphate + H(+) [RHEA:17129]
Step 1 of 2: phosphoribosylformylglycinamidine synthase (EC 6.3.5.3); glutaminase (EC 3.5.1.2). Genes: purQ (ABENE_03720, V4PIM5)
  N(2)-formyl-N(1)-(5-phospho-beta-D-ribosyl)glycinamide + L-glutamine + ATP + H2O = 2-formamido-N(1)-(5-O-phospho-beta-D-ribosyl)acetamidine + L-glutamate + ADP + phosphate + H(+) [RHEA:17129]
  L-glutamine + H2O = L-glutamate + NH4(+) [RHEA:15889]
Step 2 of 2: phosphoribosylformylglycinamidine cyclo-ligase (EC 6.3.3.1). Genes: purM (ABENE_02285, V4Q0Q0)
  2-formamido-N(1)-(5-O-phospho-beta-D-ribosyl)acetamidine + ATP = 5-amino-1-(5-phospho-beta-D-ribosyl)imidazole + ADP + phosphate + H(+) [RHEA:23032]

Sub-pathway: 5-amino-1-(5-phospho-D-ribosyl)imidazole-4-carboxylate from 5-amino-1-(5-phospho-D-ribosyl)imidazole (N5-CAIR route)
Step 1 of 2: 5-(carboxyamino)imidazole ribonucleotide synthase (EC 6.3.4.18). Genes: purK (ABENE_14070, V4PUR0)
  5-amino-1-(5-phospho-beta-D-ribosyl)imidazole + hydrogencarbonate + ATP = 5-carboxyamino-1-(5-phospho-D-ribosyl)imidazole + ADP + phosphate + 2 H(+) [RHEA:19317]
Step 2 of 2: 5-(carboxyamino)imidazole ribonucleotide mutase (EC 5.4.99.18). Genes: purE (ABENE_14065, V4PPR9)
  5-carboxyamino-1-(5-phospho-D-ribosyl)imidazole + H(+) = 5-amino-1-(5-phospho-D-ribosyl)imidazole-4-carboxylate [RHEA:13193]

Sub-pathway: 5-amino-1-(5-phospho-D-ribosyl)imidazole-4-carboxamide from 5-amino-1-(5-phospho-D-ribosyl)imidazole-4-carboxylate
Step 1 of 2: phosphoribosylaminoimidazolesuccinocarboxamide synthase (EC 6.3.2.6). Genes: purC (ABENE_03730, V4RRH2)
  5-amino-1-(5-phospho-D-ribosyl)imidazole-4-carboxylate + L-aspartate + ATP = (2S)-2-[5-amino-1-(5-phospho-beta-D-ribosyl)imidazole-4-carboxamido]succinate + ADP + phosphate + 2 H(+) [RHEA:22628]
Step 2 of 2: adenylosuccinate lyase (EC 4.3.2.2). Genes: ABENE_03755 (V4RRJ3)
  (2S)-2-[5-amino-1-(5-phospho-beta-D-ribosyl)imidazole-4-carboxamido]succinate = 5-amino-1-(5-phospho-beta-D-ribosyl)imidazole-4-carboxamide + fumarate [RHEA:23920]
  N(6)-(1,2-dicarboxyethyl)-AMP = fumarate + AMP [RHEA:16853]

Sub-pathway: formate from 10-formyl-5,6,7,8-tetrahydrofolate
Step 1 of 1: formyltetrahydrofolate deformylase (EC 3.5.1.10). Genes: purU (ABENE_19140, V4R1L8)
  (6R)-10-formyltetrahydrofolate + H2O = (6S)-5,6,7,8-tetrahydrofolate + formate + H(+) [RHEA:19833]
